Lysosome - Streptomyces alfalfae
KEGG pathway ssia04142
Organism: Streptomyces alfalfae (Prokaryotes > Bacteria > Actinomycetota > Streptomyces)
Projected from a reference pathway through KEGG orthologs, so not all of it need apply to this organism.
Class: Cellular Processes > Transport and catabolism

## Genes
- A7J05_14295: beta-N-acetylglucosaminidase [K12373; EC 3.2.1.52]
- A7J05_22200: beta-N-acetylhexosaminidase [K12373; EC 3.2.1.52]
- A7J05_23355: beta-N-acetylhexosaminidase [K12373; EC 3.2.1.52]
- A7J05_02580: beta-mannosidase [K01192; EC 3.2.1.25]
- A7J05_05955: laminin G [K01186; EC 3.2.1.18]
- A7J05_25630: alpha-sialidase [K01186; EC 3.2.1.18]
- A7J05_23755: hyaluronidase [K01197; EC 3.2.1.35]
- A7J05_04510: calcineurin [K14379; EC 3.1.3.2]
